One subsystem of Minicystis-rosea (paromita98/RECONSTRUCTION-OF-GENOME-SCALE-METABOLIC-MODEL), a genome-scale metabolic model of Minicystis rosea: 12 reactions and 3 genes.

- Phosphate + Thymidine <-> Thymine + deoxyribose-1-phosphate in the cytosol. thymidine:phosphate deoxy-alpha-D-ribosyltransferase (EC 2.4.2.2, 2.4.2.4), encoded by NZ_CP016211_1_1277712_1276417.
- Phosphate + Deoxyguanosine <-> Guanine + deoxyribose-1-phosphate in the cytosol. Deoxyguanosine:orthophosphate ribosyltransferase (EC 2.4.2.2, 2.4.2.4), encoded by NZ_CP016211_1_1277712_1276417 or NZ_CP016211_1_1709716_1709021 or NZ_CP016211_1_8798448_8799242.
- Phosphate + Deoxyuridine <-> Uracil + deoxyribose-1-phosphate in the cytosol. deoxyuridine:orthophosphate 2-deoxy-D-ribosyltransferase (EC 2.4.2.2, 2.4.2.4), encoded by NZ_CP016211_1_1277712_1276417 or NZ_CP016211_1_1709716_1709021 or NZ_CP016211_1_8798448_8799242.
- Phosphate + Uridine <-> Uracil + Ribose 1-phosphate in the cytosol. Uridine:phosphate alpha-D-ribosyltransferase (EC 2.4.2.2, 2.4.2.3), encoded by NZ_CP016211_1_1277712_1276417.
- Phosphate + Cytidine <-> Ribose 1-phosphate + Cytosine in the cytosol. Cytidine:orthophosphate alpha-D-ribosyltransferase (EC 2.4.2.3, 2.4.2.2), encoded by NZ_CP016211_1_1277712_1276417.
- Phosphate + Deoxyinosine <-> HYXN + deoxyribose-1-phosphate in the cytosol. Deoxyinosine:orthophosphate ribosyltransferase (EC 2.4.2.2, 2.4.2.4), encoded by NZ_CP016211_1_1277712_1276417 or NZ_CP016211_1_1709716_1709021 or NZ_CP016211_1_8798448_8799242.
- deoxyribose-1-phosphate + 5-FU <-> Phosphate + Floxuridine in the cytosol. 5-fluorodeoxyuridine:phosphate deoxy-alpha-D-ribosyltransferase (EC 2.4.2.2, 2.4.2.4), encoded by NZ_CP016211_1_1277712_1276417.
- H+ + H2O + Cytidine -> NH3 + Uridine in the cytosol. Cytidine aminohydrolase (EC 3.5.4.5, 3.5.4.14), no gene assigned.
- Phosphate + N-D-Ribosylpyrimidine -> H+ + Ribose 1-phosphate + Pyrimidine in the cytosol. Pyrimidine-nucleoside:orthophosphate alpha-D-ribosyltransferase (EC 2.4.2.3, 2.4.2.2), encoded by NZ_CP016211_1_1277712_1276417.
- H+ + H2O + Deoxycytidine -> NH3 + Deoxyuridine in the cytosol. Deoxycytidine aminohydrolase (EC 3.5.4.5, 3.5.4.14), no gene assigned.
- H+ + H2O + 5'-Deoxy-5-fluorocytidine -> NH3 + Doxifluridine in the cytosol. 5'-deoxy-5-fluorocytidine aminohydrolase (EC 3.5.4.5, 3.5.4.14), no gene assigned.
- Phosphate + Doxifluridine <-> 5-FU + 5-Deoxyribose-1-phosphate in the cytosol. 5'-deoxy-5-fluorouridine:phosphate deoxy-alpha-D-ribosyltransferase (EC 2.4.2.2, 2.4.2.4), encoded by NZ_CP016211_1_1277712_1276417.

Subsystem: pyrimidine deoxyribonucleosides degradation